Pentose phosphate pathway in Granulibacter bethesdensis CGDNIH1

Class: Carbohydrate degradation. Proteins placed by automatic annotation (unreviewed entries).

Sub-pathway: D-ribose 5-phosphate from D-ribulose 5-phosphate (non-oxidative stage)
Step 1 of 1: ribose-5-phosphate isomerase (EC 5.3.1.6). Genes: rpiA (GbCGDNIH1_0858, Q0BTU6)
  aldehydo-D-ribose 5-phosphate = D-ribulose 5-phosphate [RHEA:14657]

Sub-pathway: D-glyceraldehyde 3-phosphate and beta-D-fructose 6-phosphate from D-ribose 5-phosphate and D-xylulose 5-phosphate (non-oxidative stage)
Step 2 of 3: transaldolase (EC 2.2.1.2). Genes: tal (GbCGDNIH1_0855, Q0BTU9)
  D-sedoheptulose 7-phosphate + D-glyceraldehyde 3-phosphate = D-erythrose 4-phosphate + beta-D-fructose 6-phosphate [RHEA:17053]

Sub-pathway: D-ribulose 5-phosphate from D-glucose 6-phosphate (oxidative stage)
Step 1 of 3: glucose-6-phosphate dehydrogenase (NADP(+)) (EC 1.1.1.49); glucose-6-phosphate dehydrogenase [NAD(P)(+)] (EC 1.1.1.363). Genes: zwf (GbCGDNIH1_0853, Q0BTV1), zwf (GbCGDNIH1_0798, Q0BU06)
  D-glucose 6-phosphate + NADP(+) = 6-phospho-D-glucono-1,5-lactone + NADPH + H(+) [RHEA:15841]
Step 2 of 3: 6-phosphogluconolactonase (EC 3.1.1.31). Genes: pgl (GbCGDNIH1_0851, Q0BTV3)
  6-phospho-D-glucono-1,5-lactone + H2O = 6-phospho-D-gluconate + H(+) [RHEA:12556]

Not placed at a step:
Other members. Genes: GbCGDNIH1_0854 (Q0BTV0)
